L-methionine biosynthesis via salvage pathway in Sistotremastrum niveocremeum HHB9708

Class: Amino-acid biosynthesis. Proteins placed by automatic annotation (unreviewed entries).

Sub-pathway: S-methyl-5-thio-alpha-D-ribose 1-phosphate from S-methyl-5'-thioadenosine (phosphorylase route)
Step 1 of 1: S-methyl-5'-thioadenosine phosphorylase (EC 2.4.2.28). Genes: SISNIDRAFT_476427 (A0A164MKX6), SISNIDRAFT_484036 (A0A164WLW3)
  S-methyl-5'-thioadenosine + phosphate = 5-(methylsulfanyl)-alpha-D-ribose 1-phosphate + adenine [RHEA:11852]

Sub-pathway: L-methionine from S-methyl-5-thio-alpha-D-ribose 1-phosphate
Step 1 of 6: S-methyl-5-thioribose-1-phosphate isomerase (EC 5.3.1.23). Genes: MRI1 (SISNIDRAFT_474072, A0A164VA66)
  5-(methylsulfanyl)-alpha-D-ribose 1-phosphate = 5-(methylsulfanyl)-D-ribulose 1-phosphate [RHEA:19989]
Step 2 of 6: methylthioribulose 1-phosphate dehydratase (EC 4.2.1.109). Genes: MDE1 (SISNIDRAFT_413146, A0A164TAC1)
  5-(methylsulfanyl)-D-ribulose 1-phosphate = 5-methylsulfanyl-2,3-dioxopentyl phosphate + H2O [RHEA:15549]
Step 5 of 6: acireductone dioxygenase (Ni(2+)-requiring) (EC 1.13.11.53); acireductone dioxygenase (Fe(2+)-requiring) (EC 1.13.11.54). Genes: ADI1 (SISNIDRAFT_460535, A0A164NJS7)
  1,2-dihydroxy-5-(methylsulfanyl)pent-1-en-3-one + O2 = 3-(methylsulfanyl)propanoate + CO + formate + 2 H(+) [RHEA:14161]
  1,2-dihydroxy-5-(methylsulfanyl)pent-1-en-3-one + O2 = 4-methylsulfanyl-2-oxobutanoate + formate + 2 H(+) [RHEA:24504]
